AGORA2 Candidatus Soleaferrea massiliensis AP7: Folate metabolism
Organism: Candidatus Soleaferrea massiliensis AP7
11 reactions and 6 genes.

- chorismate + L-glutamine -> 4-amino-4-deoxychorismate + L-glutamate in the cytosol. 4-amino-4-deoxychorismate synthase (EC 2.6.1.85), encoded by BN348_RS05040.
- ATP + Dihydropteroate + L-glutamate -> ADP + 7,8-Dihydrofolate + H+ + phosphate in the cytosol. dihydrofolate synthase (EC 6.3.2.12), encoded by BN348_RS11265 and BN348_RS11265.
- 10-Formyltetrahydrofolate + ATP + 4 L-glutamate -> 10-formyltetrahydrofolate-[Glu](5) + ADP + 3 H2O + H+ + phosphate in the cytosol. Folylpolyglutamate Synthetase (10Fthf) (EC 6.3.2.17), encoded by BN348_RS11265 and BN348_RS11265.
- ATP + L-glutamate + 5,6,7,8-Tetrahydrofolate -> ADP + H+ + phosphate + Tetrahydrofolyl-[Glu](2) in the cytosol. TetrahydrofolateL-glutamate gamma-ligase (ADP-forming) (EC 6.3.2.17), encoded by BN348_RS11265 and BN348_RS11265.
- meso-2,6-Diaminoheptanedioate + H2O + NADP+ <-> H+ + L-2-Amino-6-oxopimelate + NADPH + Ammonium in the cytosol. Meso-diaminopimelate D-dehydrogenase (EC 1.4.1.16), encoded by BN348_RS06490.
- Folate + H+ + 2 NADPH -> 2 NADP+ + 5,6,7,8-Tetrahydrofolate in the cytosol. tetrahydrofolate NADP oxidoreductase, reversed (EC 1.5.1.3), no gene assigned.
- ATP + Formate + 5,6,7,8-Tetrahydrofolate -> 10-Formyltetrahydrofolate + ADP + phosphate in the cytosol. Formate-Tetrahydrofolate Ligase (EC 6.3.2.17), encoded by BN348_RS08015.
- H2O + 5,10-Methenyltetrahydrofolate <-> 10-Formyltetrahydrofolate + H+ in the cytosol. Methenyltetrahydrofolate Cyclohydrolase (EC 3.5.4.9), encoded by BN348_RS08015 or (BN348_RS09760 and BN348_RS09760).
- 5-formyltetrahydrofolate(2-) + ATP -> ADP + 5,10-Methenyltetrahydrofolate + phosphate in the cytosol. 5-Formethyltetrahydrofolate Cyclo-Ligase (EC 6.3.3.2), encoded by BN348_RS08760.
- 5,10-Methylenetetrahydrofolate + NADP+ <-> 5,10-Methenyltetrahydrofolate + NADPH in the cytosol. Methylenetetrahydrofolate Dehydrogenase (NADP) (EC 1.5.1.5), encoded by BN348_RS09760 and BN348_RS09760.
- 5-Methyltetrahydrofolate + NADP+ <-> 2 H+ + 5,10-Methylenetetrahydrofolate + NADPH in the cytosol. methylenetetrahydrofolate reductase NADPH2 (EC 1.5.1.20), no gene assigned.